N-acetylneuraminate degradation in Amantichitinum ursilacus

Class: Amino-sugar metabolism. Proteins placed by automatic annotation (unreviewed entries).

Sub-pathway: D-fructose 6-phosphate from N-acetylneuraminate
Step 5 of 5: glucosamine-6-phosphate deaminase (EC 3.5.99.6). Genes: nagB (WG78_10580, A0A0N0XKL3)
  alpha-D-glucosamine 6-phosphate + H2O = beta-D-fructose 6-phosphate + NH4(+) [RHEA:12172]
